One subsystem of EMBL GEMs Silicibacter lacuscaerulensis ITI 1157, a genome-scale metabolic model of Silicibacter lacuscaerulensis ITI 1157: 11 reactions and 12 genes.
The model file names no subsystems; reactions are grouped by the subsystem or pathway that their identifiers have in BiGG, VMH, KEGG or MetaCyc, so a group may be only a fragment of its pathway.

reaction | equation | compartment | EC | gene rule | PMID
Acetate kinase | Acetate + ATP <=> Acetyl phosphate + ADP | cytosol | 2.7.2.15 | WP_005978537.1 | -
Phosphotransacetylase | Acetyl-CoA + Phosphate <=> Acetyl phosphate + CoA | cytosol | 2.3.1.8 | WP_005978539.1 or WP_005980553.1 | -
Acetyl-CoA synthetase | Acetate + ATP + CoA => Acetyl-CoA + AMP + Diphosphate | cytosol | 6.2.1.1 | WP_005984073.1 or (WP_005984073.1 and WP_040633982.1) | -
Aldose reductase (acetol) | Acetol + H+ + NADPH => (S)-Propane-1,2-diol + NADP+ | cytosol | - | - | -
Lactate racemase | L-Lactate <=> D-Lactate | cytosol | 5.1.2.1 | - | -
D-Lactaldehyde NAD+ oxidoreductase (glutathione-formylating) | Reduced glutathione + D-Lactaldehyde + NAD+ <=> H+ + (R)-S-Lactoylglutathione + NADH | cytosol | - | WP_005980031.1 | -
Oxaloacetate decarboxylase | H+ + Oxaloacetate => CO2 + Pyruvate | cytosol | 4.1.1.3 | WP_005977713.1 | -
Pyruvate flavodoxin oxidoreductase | CoA + H+ + Pyruvate + Flavodoxin (oxidized) - obsolete => Acetyl-CoA + CO2 + Flavodoxin (reduced) - obsolete | cytosol | 1.2.7.-, 1.2.7.1 | WP_005978089.1 and WP_005978880.1 | -
Pyruvate decarboxylase | H+ + Pyruvate => Acetaldehyde + CO2 | cytosol | 4.1.1.1 | WP_005978108.1 | -
Alcohol dehydrogenase  reverse rxn  acetaldehyde   ethanol | Acetaldehyde + H+ + NADH => Ethanol + NAD+ | cytosol | 1.1.1.71 | WP_005978892.1 | -
Alcohol dehydrogenase (ethanol) | Ethanol + NAD+ <=> Acetaldehyde + H+ + NADH | cytosol | 1.1.1.71 | WP_005977020.1 or WP_005978892.1 or WP_005980031.1 | -

Genes: WP_005978537.1, WP_005984073.1, WP_040633982.1, WP_005978892.1, WP_005977020.1, WP_005980031.1, WP_005977713.1, WP_005978089.1, WP_005978880.1, WP_005978539.1, WP_005980553.1, WP_005978108.1

Subsystem: Pyruvate metabolism